Naphthalene degradation - Thalassolituus oleivorans MIL-1
KEGG pathway tol00626
Organism: Thalassolituus oleivorans MIL-1 (Prokaryotes > Bacteria > other Gammaproteobacteria > Thalassolituus)
Projected from a reference pathway through KEGG orthologs, so not all of it need apply to this organism.
Class: Metabolism > Xenobiotics biodegradation and metabolism

[Reactions]
  1-Hydroxymethylnaphthalene => 1-Naphthaldehyde. 1-Hydroxymethylnaphthalene + NAD+ <=> 1-Naphthaldehyde + NADH + H+ (R06917, EC 1.1.1.1). Catalysed by S-(hydroxymethyl)glutathione dehydrogenase / alcohol dehydrogenase: TOL_3015.
  (2-Naphthyl)methanol => 2-Naphthaldehyde. (2-Naphthyl)methanol + NAD+ <=> 2-Naphthaldehyde + NADH + H+ (R06927, EC 1.1.1.1). Catalysed by S-(hydroxymethyl)glutathione dehydrogenase / alcohol dehydrogenase: TOL_3015.
